EMBL GEMs Helicobacter muridarum ST1: Valine, leucine, and isoleucine metabolism
Organism: Helicobacter muridarum ST1
15 reactions and 8 genes.
The model file names no subsystems; reactions are grouped by the subsystem or pathway that their identifiers have in BiGG, VMH, KEGG or MetaCyc, so a group may be only a fragment of its pathway.

- H+ + 2 Pyruvate -> (S)-2-Acetolactate + CO2 in the cytosol. Acetolactate synthase (EC 2.2.1.6), encoded by WP_034556877.1 and WP_052089467.1.
- (R)-2,3-Dihydroxy-3-methylbutanoate + NADP+ <-> (S)-2-Acetolactate + H+ + NADPH in the cytosol. Ketol-acid reductoisomerase (2,3-dihydroxy-3-methylbutanoate) (EC 1.1.1.86), encoded by WP_034558241.1.
- (R)-2,3-Dihydroxy-3-methylbutanoate -> 3-Methyl-2-oxobutanoate + H2O in the cytosol. Dihydroxy-acid dehydratase (2,3-dihydroxy-3-methylbutanoate) (EC 4.2.1.9), encoded by WP_034557955.1.
- 3-Methyl-2-oxobutanoate + Acetyl-CoA + H2O -> 3-Carboxy-3-hydroxy-4-methylpentanoate + CoA + H+ in the cytosol. 2-isopropylmalate synthase (EC 2.3.3.13), encoded by WP_034557872.1.
- 2-Isopropylmaleate + H2O <-> 3-Carboxy-3-hydroxy-4-methylpentanoate in the cytosol. 2-isopropylmalate hydratase (EC 4.2.1.33), no gene assigned.
- 2-Oxoglutarate + L-Valine <-> 3-Methyl-2-oxobutanoate + L-Glutamate in the cytosol. Valine transaminase (EC 2.6.1.6), encoded by WP_034556777.1.
- 2-Oxoglutarate + L-Isoleucine <-> (S)-3-Methyl-2-oxopentanoate + L-Glutamate in the cytosol. Isoleucine transaminase (EC 2.6.1.42), encoded by WP_034556777.1.
- 4-Methyl-2-oxopentanoate + L-Glutamate -> 2-Oxoglutarate + L-Leucine in the cytosol. Leucine transaminase (irreversible) (EC 2.6.1.67), encoded by WP_034556777.1.
- 3-Carboxy-2-hydroxy-4-methylpentanoate + NAD+ -> 3-Carboxy-4-methyl-2-oxopentanoate + H+ + NADH in the cytosol. 3-isopropylmalate dehydrogenase (EC 1.1.1.85), encoded by WP_034557234.1.
- 3-Carboxy-4-methyl-2-oxopentanoate + H+ -> 4-Methyl-2-oxopentanoate + CO2 in the cytosol. 2-Oxo-4-methyl-3-carboxypentanoate decarboxylation (EC 1.1.1.85), spontaneous (no gene).
- 3-Carboxy-2-hydroxy-4-methylpentanoate <-> 2-Isopropylmaleate + H2O in the cytosol. 3-isopropylmalate dehydratase (EC 4.2.1.33), no gene assigned.
- L-Threonine -> 2-Oxobutanoate + Ammonium in the cytosol. L-threonine deaminase (EC 4.3.1.19), encoded by WP_034559097.1.
- 2-Oxobutanoate + H+ + Pyruvate -> (S)-2-Aceto-2-hydroxybutanoate + CO2 in the cytosol. 2-aceto-2-hydroxybutanoate synthase (EC 2.2.1.6), encoded by WP_034556877.1 and WP_052089467.1.
- (S)-2-Aceto-2-hydroxybutanoate + H+ + NADPH <-> (R)-2,3-Dihydroxy-3-methylpentanoate + NADP+ in the cytosol. Ketol-acid reductoisomerase (2-Acetolactate) (EC 1.1.1.86), encoded by WP_034558241.1.
- (R)-2,3-Dihydroxy-3-methylpentanoate -> (S)-3-Methyl-2-oxopentanoate + H2O in the cytosol. Dihydroxy-acid dehydratase (2,3-dihydroxy-3-methylpentanoate) (EC 4.2.1.9), encoded by WP_034557955.1.

Genes: WP_034556877.1, WP_052089467.1, WP_034557955.1, WP_034556777.1, WP_034557234.1, WP_034557872.1, WP_034558241.1, WP_034559097.1